Pathway: Folate transport and metabolism - Vidua chalybeata (village indigobird)
KEGG pathway vcha04981
Organism: Vidua chalybeata (village indigobird) (Eukaryotes > Animals > Birds > Passeriformes)
Derived from the reference map by orthology, which does not show that the pathway is active here.
Only part of this genome's gene assignments is listed here.
Class: Organismal Systems > Digestive system

[Genes]
* 128781810: betaine-homocysteine S-methyltransferase [K00544; EC 2.1.1.5]
* MTHFS (128794933): 5-formyltetrahydrofolate cyclo-ligase [K01934; EC 6.3.3.2]
* ABCC1 (128795981): ATP-binding cassette, subfamily C (CFTR/MRP), member 1 [K05665; EC 7.6.2.3]
* ABCC3 (128797551): ATP-binding cassette, subfamily C (CFTR/MRP), member 3 [K05667]
* ABCC4 (128784563): ATP-binding cassette, subfamily C (CFTR/MRP), member 4 [K05673]
* 128801932: MFS transporter, OCT family, solute carrier family 22 (organic anion transporter), member 6 [K08203]
* SLC22A6 (128801958): MFS transporter, OCT family, solute carrier family 22 (organic anion transporter), member 6 [K08203]
* 128802495: folate receptor [K13649]
* SLCO2B1 (128783798): solute carrier organic anion transporter family, member 2B [K14352]
* 128784488: glutamate carboxypeptidase II (folate hydrolase 1) [K14592; EC 3.4.17.21]
* SLC19A1 (128790598): solute carrier family 19 (folate transporter), member 1 [K14609]
* SLC46A1 (128798289): MFS transporter, PCFT/HCP family, solute carrier family 46 (folate transporter), member 1 [K14613]
* MTHFR (128798855): methylenetetrahydrofolate reductase (NADPH) [K25004; EC 1.5.1.53]
